# Cell cycle organisation > mitosis and meiosis > sister chromatid separation > meiosis II spindle orientation > regulatory protein (JASON)

Organism: Sequoiadendron giganteum
Source: MapMan bin assignment (PLAZA 5.0)

Genes assigned to this bin (1):
- SEGI_31357

Identifier: 13.3.4.6.1
Parent bin: Cell cycle organisation > mitosis and meiosis > sister chromatid separation > meiosis II spindle orientation
